Two-component system - Marinobacter alkaliphilus
KEGG pathway mall02020
Organism: Marinobacter alkaliphilus (Prokaryotes > Bacteria > other Gammaproteobacteria > Marinobacter)
Genes are placed on KEGG's reference pathway by orthology. The organism may not use every step.
Class: Environmental Information Processing > Signal transduction

Interactions and regulation (reference wiring, genes placed by orthology):
  Key: -> activation, -| inhibition, => induced expression, =| repressed expression, --- binding, -+- dissociation, ..> indirect effect, -/- lost interaction, ... state change.
  Orthophosphate is linked to phoR (relation type not given)
  phoR -> phoB (phosphorylation)
  Nitrate/Nitrite is linked to PBN92_15535 [narX] (relation type not given)
  PBN92_15535 [narX] -> narL (phosphorylation)
  narL => PBN92_15525 [narG]; narH; narJ; narI
  PBN92_04755 [rstB] -> PBN92_04750 [rstA] (phosphorylation)
  PBN92_14300 [cpxR] => PBN92_04910 [degP]
  csrA => PBN92_04955 [barA]
  PBN92_04955 [barA] -> uvrY/PBN92_17135 [uvrY] (phosphorylation)
  L-Noradrenaline/L-Adrenaline -> PBN92_01145 [qseC]
  PBN92_01145 [qseC] -> PBN92_01150 [qseB] (phosphorylation)
  PBN92_01150 [qseB] => PBN92_12910 [fliC]/PBN92_12920 [fliC]; PBN92_07485 [fliA]; pomA group (pomA, motA, PBN92_00190 [motA], PBN92_07510 [motA])
  Nitrogen is linked to glnL/PBN92_05050 [glnL] (relation type not given)
  glnL/PBN92_05050 [glnL] -> ntrC (phosphorylation)
  ntrC => glnA/glnT
  Succinate/(S)-Malate/L-Aspartate is linked to PBN92_04610 [dctB] (relation type not given)
  PBN92_04610 [dctB] -> PBN92_04615 [dctD] (phosphorylation)
  PBN92_03905 [pilS] -> the complex of PBN92_03900 [pilR] + PBN92_13585 [rpoN] (phosphorylation)
  the complex of PBN92_03900 [pilR] + PBN92_13585 [rpoN] => PBN92_13395 [pilA]/PBN92_13405 [pilA]
  L-Noradrenaline/L-Adrenaline is linked to PBN92_01145 [qseC] (relation type not given)
  the complex of PBN92_19055 [pilJ] + PBN92_19065 [chpA] + PBN92_19050 [pilI] -> pilG; pilH (phosphorylation)
  the complex of PBN92_07500 [cheA] + PBN92_01035 [aer] group (PBN92_01035 [aer], PBN92_01590 [aer], PBN92_13290 [aer], PBN92_01390 [mcp], PBN92_04365 [mcp], PBN92_04620 [mcp], PBN92_10090 [mcp], PBN92_11855 [mcp], PBN92_12610 [mcp], PBN92_13955 [mcp], PBN92_14180 [mcp], PBN92_18445 [mcp], PBN92_19310 [mcp]) + PBN92_07525 [cheW]/PBN92_07530 [cheW] -> cheY; PBN92_07505 [cheB]; PBN92_10730 [cheV]/PBN92_16920 [cheV] (phosphorylation)
  PBN92_07505 [cheB] -| PBN92_01035 [aer] group (demethylation)
  PBN92_10725 [cheR] -> PBN92_01035 [aer] group (methylation)
  PBN92_19065 [chpA] -> PBN92_19070 [chpB] (phosphorylation)
  PBN92_19070 [chpB] -| PBN92_19055 [pilJ] (demethylation)
  PBN92_19060 [pilK] -> PBN92_19055 [pilJ] (methylation)
  Fe-enterobactin is linked to PBN92_17890 [pfeS] (relation type not given)
  PBN92_17890 [pfeS] -> PBN92_17895 [pfeR] (phosphorylation)
  PBN92_02350 [algZ] -> PBN92_02345 [algR] (phosphorylation)
  Oxygen is linked to PBN92_06110 [fixL] (relation type not given)
  PBN92_06110 [fixL] -> fixJ (phosphorylation)
  PBN92_07355 [flrA] => PBN92_07360 [flrB]
  PBN92_07360 [flrB] -> PBN92_07365 [flrC] (phosphorylation)
  PBN92_13585 [rpoN] => PBN92_07360 [flrB]
  PBN92_01205 [regB] -> PBN92_01200 [regA] (phosphorylation)
  PBN92_01200 [regA] => petA; PBN92_04035 [CYTB]; PBN92_04040 [CYC1]; ccoN; ccoO; PBN92_08510 [ccoQ]; ccoP; PBN92_09990 [cydA]; cydB
  PBN92_08595 [sagS] -> PBN92_07410 [hptB] (phosphorylation)
  PBN92_07410 [hptB] -> PBN92_07405 [hsbR] (phosphorylation)
  PBN92_07405 [hsbR] -| PBN92_07400 [hsbA] (phosphorylation)
  PBN92_07400 [hsbA] -| flgM
  flgM -| PBN92_07485 [fliA]
  PBN92_10465 [two-component system, sensor histidine kinase] -> PBN92_07410 [hptB] (phosphorylation)
  PBN92_17185 [two-component system, sensor histidine kinase] -> PBN92_07410 [hptB] (phosphorylation)

Genes:
  phoR (PBN92_18205): phosphate regulon sensor histidine kinase PhoR [K07636; EC 2.7.13.3]
  phoB (PBN92_18200): phosphate regulon transcriptional regulator PhoB [K07657]
  PBN92_12980: alkaline phosphatase D family protein [K01113; EC 3.1.3.1]
  PBN92_18265: alkaline phosphatase D family protein [K01113; EC 3.1.3.1]
  PBN92_17720: substrate-binding domain-containing protein [K02040]
  PBN92_18360: substrate-binding domain-containing protein [K02040]
  PBN92_14300: response regulator transcription factor [K07662]
  PBN92_04755: ATP-binding protein [K07639; EC 2.7.13.3]
  PBN92_04750: response regulator [K07661]
  PBN92_04910: DegQ family serine endoprotease [K04771; EC 3.4.21.107]
  PBN92_06670: TolC family protein [K07796]
  PBN92_15800: TolC family protein [K07796]
  PBN92_15795: efflux RND transporter periplasmic adaptor subunit [K07798]
  PBN92_15790: CusA/CzcA family heavy metal efflux RND transporter [K07787]
  PBN92_01145: ATP-binding protein [K07645; EC 2.7.13.3]
  PBN92_01150: response regulator transcription factor [K07666]
  PBN92_12910: flagellin [K02406]
  PBN92_12920: flagellin [K02406]
  PBN92_07485: RNA polymerase sigma factor FliA [K02405]
  PBN92_00190: MotA/TolQ/ExbB proton channel family protein [K02556]
  pomA (PBN92_01260): flagellar motor protein PomA [K02556]
  PBN92_07510: flagellar motor protein [K02556]
  motA (PBN92_13905): flagellar motor stator protein MotA [K02556]
  PBN92_00330: COX15/CtaA family protein [K02259; EC 1.17.99.9]
  dnaA (PBN92_00005): chromosomal replication initiator protein DnaA [K02313]
  PBN92_18645: ATP-binding protein [K14980; EC 2.7.13.3]
  PBN92_17890: sensor histidine kinase [K19609; EC 2.7.13.3]
  PBN92_17895: response regulator transcription factor [K19610]
  PBN92_02350: sensor histidine kinase [K08082; EC 2.7.13.3]
  PBN92_02345: LytTR family DNA-binding domain-containing protein [K08083]
  PBN92_15535: histidine kinase [K07673; EC 2.7.13.3]
  narL (PBN92_15540): two-component system response regulator NarL [K07684]
  PBN92_15525: nitrate reductase subunit alpha [K00370; EC 1.7.5.1, 1.7.99.-]
  narH (PBN92_15520): nitrate reductase subunit beta [K00371; EC 1.7.5.1, 1.7.99.-]
  narI (PBN92_15510): respiratory nitrate reductase subunit gamma [K00374; EC 1.7.5.1, 1.7.99.-]
  narJ (PBN92_15515): nitrate reductase molybdenum cofactor assembly chaperone [K00373]
  PBN92_17140: sensor histidine kinase [K07675; EC 2.7.13.3]
  PBN92_05585: response regulator transcription factor [K07687]
  PBN92_04955: ATP-binding protein [K07678; EC 2.7.13.3]
  uvrY (PBN92_10660): UvrY/SirA/GacA family response regulator transcription factor [K07689]
  PBN92_17135: response regulator transcription factor [K07689]
  csrA (PBN92_11800): carbon storage regulator CsrA [K03563]
  PBN92_02415: transporter substrate-binding domain-containing protein [K07679; EC 2.7.13.3]
  PBN92_05615: fimbrial biogenesis outer membrane usher protein [K07347]
  PBN92_13265: hypothetical protein [K02651]
  cpaB (PBN92_13255): Flp pilus assembly protein CpaB [K02279]
  PBN92_13250: pilus assembly protein N-terminal domain-containing protein [K02280]
  PBN92_13245: response regulator receiver-like protein [K02282]
  PBN92_13240: CpaF family protein [K02283; EC 7.4.2.8]
  PBN92_13235: type II secretion system F family protein [K12510]
  PBN92_13230: type II secretion system F family protein [K12511]
  PBN92_13225: tetratricopeptide repeat protein [K27079]
  PBN92_13220: pilus assembly protein TadG-related protein [K27080]
  PBN92_12740: [protein-PII] uridylyltransferase [K00990; EC 2.7.7.59]
  glnL (PBN92_03380): nitrogen regulation protein NR(II) [K07708; EC 2.7.13.3]
  PBN92_05050: HDOD domain-containing protein [K07708; EC 2.7.13.3]
  ntrC (PBN92_03375): nitrogen regulation protein NR(I) [K07712]
  glnA (PBN92_03390): glutamate--ammonia ligase [K01915; EC 6.3.1.2]
  glnT (PBN92_17085): type III glutamate--ammonia ligase [K01915; EC 6.3.1.2]
  PBN92_02810: sigma-54 dependent transcriptional regulator [K07713]
  PBN92_05760: short-chain fatty acid transporter [K02106]
  PBN92_05905: acetyl-CoA C-acyltransferase [K00626; EC 2.3.1.9]
  PBN92_06475: acetyl-CoA C-acetyltransferase [K00626; EC 2.3.1.9]
  PBN92_12250: acetyl-CoA C-acetyltransferase [K00626; EC 2.3.1.9]
  PBN92_13485: thiolase family protein [K00626; EC 2.3.1.9]
  PBN92_16225: acetyl-CoA C-acetyltransferase [K00626; EC 2.3.1.9]
  PBN92_04610: ATP-binding protein [K10125; EC 2.7.13.3]
  PBN92_04615: sigma-54 dependent transcriptional regulator [K10126]
  PBN92_03905: ATP-binding protein [K02668; EC 2.7.13.3]
  PBN92_03900: sigma-54 dependent transcriptional regulator [K02667]
  PBN92_13585: RNA polymerase factor sigma-54 [K03092]
  PBN92_13395: pilin [K02650]
  PBN92_13405: pilin [K02650]
  PBN92_10725: protein-glutamate O-methyltransferase CheR [K00575; EC 2.1.1.80]
  PBN92_01390: methyl-accepting chemotaxis protein [K03406]
  PBN92_04365: methyl-accepting chemotaxis protein [K03406]
  PBN92_04620: methyl-accepting chemotaxis protein [K03406]
  PBN92_10090: methyl-accepting chemotaxis protein [K03406]
  PBN92_11855: methyl-accepting chemotaxis protein [K03406]
  PBN92_12610: methyl-accepting chemotaxis protein [K03406]
  PBN92_13955: methyl-accepting chemotaxis protein [K03406]
  PBN92_14180: methyl-accepting chemotaxis protein [K03406]
  PBN92_18445: methyl-accepting chemotaxis protein [K03406]
  PBN92_19310: methyl-accepting chemotaxis protein [K03406]
  PBN92_01035: PAS domain-containing methyl-accepting chemotaxis protein [K03776]
  PBN92_01590: methyl-accepting chemotaxis protein [K03776]
  PBN92_13290: methyl-accepting chemotaxis protein [K03776]
  PBN92_07525: chemotaxis protein CheW [K03408]
  PBN92_07530: chemotaxis protein CheW [K03408]
  PBN92_07500: chemotaxis protein CheA [K03407; EC 2.7.13.3]
  cheY (PBN92_07490): chemotaxis response regulator CheY [K03413]
  PBN92_07505: chemotaxis response regulator protein-glutamate methylesterase [K03412; EC 3.1.1.61, 3.5.1.44]
  PBN92_10730: chemotaxis protein CheV [K03415]
  PBN92_16920: chemotaxis protein [K03415]
  PBN92_19060: protein-glutamate O-methyltransferase CheR [K02661]
  PBN92_19055: methyl-accepting chemotaxis protein [K02660]
  PBN92_19050: chemotaxis protein CheW [K02659]
  PBN92_19065: Hpt domain-containing protein [K06596]
  pilG (PBN92_19040): twitching motility response regulator PilG [K02657]
  pilH (PBN92_19045): twitching motility response regulator PilH [K02658]
  PBN92_19070: chemotaxis protein CheB [K06597]
  PBN92_19075: chemotaxis protein CheW [K06598]
  PBN92_00420: TRAP transporter substrate-binding protein [K11688]
  PBN92_01395: TRAP transporter substrate-binding protein [K11688]
  dctP (PBN92_01445): TRAP transporter substrate-binding protein DctP [K11688]
  dctP (PBN92_14150): TRAP transporter substrate-binding protein DctP [K11688]
  PBN92_17605: TRAP transporter substrate-binding protein [K11688]
  PBN92_00425: TRAP transporter small permease subunit [K11689]
  PBN92_01440: TRAP transporter small permease [K11689]
  PBN92_17610: TRAP transporter small permease subunit [K11689]
  PBN92_00430: TRAP transporter large permease subunit [K11690]
  PBN92_01435: TRAP transporter large permease [K11690]
  PBN92_17615: TRAP transporter large permease subunit [K11690]
  PBN92_06110: response regulator [K14986; EC 2.7.13.3]
  fixJ (PBN92_06105): response regulator FixJ [K14987]
  PBN92_07355: sigma-54 dependent transcriptional regulator [K10941]
  PBN92_07360: ATP-binding protein [K10942; EC 2.7.13.3]
  PBN92_07365: sigma-54 dependent transcriptional regulator [K10943]
  crp (PBN92_17975): cAMP-activated global transcriptional regulator CRP [K10914]
  PBN92_01205: HAMP domain-containing sensor histidine kinase [K15011; EC 2.7.13.3]
  PBN92_01200: response regulator [K15012]
  petA (PBN92_04030): ubiquinol-cytochrome c reductase iron-sulfur subunit [K00411; EC 7.1.1.8]
  PBN92_04035: cytochrome bc complex cytochrome b subunit [K00412]
  PBN92_04040: cytochrome c1 [K00413]
  ccoN (PBN92_08520): cytochrome-c oxidase, cbb3-type subunit I [K00404; EC 7.1.1.9]
  ccoO (PBN92_08515): cytochrome-c oxidase, cbb3-type subunit II [K00405]
  PBN92_08510: CcoQ/FixQ family Cbb3-type cytochrome c oxidase assembly chaperone [K00407]
  ccoP (PBN92_08505): cytochrome-c oxidase, cbb3-type subunit III [K00406]
  PBN92_09990: cytochrome ubiquinol oxidase subunit I [K00425; EC 7.1.1.7]
  cydB (PBN92_09985): cytochrome d ubiquinol oxidase subunit II [K00426; EC 7.1.1.7]
  PBN92_03560: TolC family outer membrane protein [K12340]
  PBN92_05550: TolC family protein [K12340]
  PBN92_09150: polysaccharide biosynthesis/export family protein [K01991]
  PBN92_13170: SLBB domain-containing protein [K01991]
  PBN92_08760: low molecular weight phosphotyrosine protein phosphatase [K25307; EC 3.1.3.48]
  PBN92_08595: ATP-binding protein [K20973; EC 2.7.13.3]
  PBN92_10465: response regulator [K20974; EC 2.7.13.3]
  PBN92_17185: PAS domain-containing protein [K20975; EC 2.7.13.3]
  PBN92_07410: Hpt domain-containing protein [K20976]
  PBN92_07405: SpoIIE family protein phosphatase [K20977]
  PBN92_07400: STAS domain-containing protein [K20978]
  flgM (PBN92_10740): flagellar biosynthesis anti-sigma factor FlgM [K02398]
